Organism: Streptococcus minor. Proteins placed by automatic annotation (unreviewed entries).

Sub-pathway: L-glutamate 5-semialdehyde from L-glutamate
Step 1 of 2: glutamate 5-kinase (EC 2.7.2.11). Genes: proB (EII38_04270, A0A3P1VCL1)
  L-glutamate + ATP = L-glutamyl 5-phosphate + ADP [RHEA:14877]
Step 2 of 2: glutamate-5-semialdehyde dehydrogenase (EC 1.2.1.41). Genes: proA (EII38_04275, A0A3P1VHW3)
  L-glutamate 5-semialdehyde + phosphate + NADP(+) = L-glutamyl 5-phosphate + NADPH + H(+) [RHEA:19541]

Sub-pathway: L-proline from L-glutamate 5-semialdehyde
Step 1 of 1: pyrroline-5-carboxylate reductase (EC 1.5.1.2). Genes: proC (EII38_04280, A0A3P1VCR6)
  L-proline + NAD(+) = (S)-1-pyrroline-5-carboxylate + NADH + 2 H(+) [RHEA:14105]
  L-proline + NADP(+) = (S)-1-pyrroline-5-carboxylate + NADPH + 2 H(+) [RHEA:14109]

Pathway: L-proline biosynthesis (amino-acid biosynthesis) in Streptococcus minor.
